Organism: Spirodela polyrhiza
Source: MapMan bin assignment (PLAZA 5.0)

Genes assigned to this bin (2):
- Spipo1G0064200
- Spipo1G0064100

MapMan bin: Protein translocation > nucleus > nucleocytoplasmic transport > nuclear pore complex (NPC) > inner ring > scaffold nucleoporin (NUP188)
Identifier: 23.5.1.1.2.2
Parent bin: Protein translocation > nucleus > nucleocytoplasmic transport > nuclear pore complex (NPC) > inner ring
